A KEGG organism pathway
Organism: Streptomyces lividans (Prokaryotes > Bacteria > Actinomycetota > Streptomyces)
Projected from a reference pathway through KEGG orthologs, so not all of it need apply to this organism.

## Reactions
  epsilon-Caprolactone => 6-Hydroxyhexanoic acid. epsilon-Caprolactone + H2O <=> 6-Hydroxyhexanoic acid (R03751, EC 3.1.1.17). Catalysed by gluconolactonase: SLIV_35325.
  Adipate semialdehyde => Adipate. Adipate semialdehyde + NADP+ + H2O <=> Adipate + NADPH + H+ (R05099, EC 1.2.1.4). Catalysed by NADP-dependent aldehyde dehydrogenase: SLIV_28360.
  5-Carboxy-2-pentenoyl-CoA => (3S)-3-Hydroxyadipyl-CoA. 5-Carboxy-2-pentenoyl-CoA + H2O <=> (3S)-3-Hydroxyadipyl-CoA (R06942, EC 4.2.1.17). Catalysed by enoyl-CoA hydratase: SLIV_11210; 3-hydroxyacyl-CoA dehydrogenase / enoyl-CoA hydratase / 3-hydroxybutyryl-CoA epimerase: SLIV_04575, SLIV_04850.
  (3S)-3-Hydroxyadipyl-CoA => 3-Oxoadipyl-CoA. (3S)-3-Hydroxyadipyl-CoA + NAD+ <=> 3-Oxoadipyl-CoA + NADH + H+ (R06941, EC 1.1.1.35). Catalysed by 3-hydroxyacyl-CoA dehydrogenase / enoyl-CoA hydratase / 3-hydroxybutyryl-CoA epimerase: SLIV_04575, SLIV_04850.

## Other genes on the map
  SLIV_20695: esterase

This pathway is Caprolactam degradation - Streptomyces lividans.
KEGG pathway slv00930
Class: Metabolism > Xenobiotics biodegradation and metabolism
